Lipid metabolism > galactolipid and sulfolipid biosynthesis > phosphatidate phosphatase
Setaria italica, MapMan bin assignment (PLAZA 5.0)

Identifier: 5.3.1
Parent bin: Lipid metabolism > galactolipid and sulfolipid biosynthesis

Genes assigned to this bin (2):
- Seita.3G214700
- Seita.8G193100
